GMP biosynthesis in Carnobacterium maltaromaticum LMA28

Class: Purine metabolism. Proteins placed by automatic annotation (unreviewed entries).

Sub-pathway: GMP from XMP (L-Gln route)
Step 1 of 1: GMP synthase (glutamine-hydrolyzing) (EC 6.3.5.2). Genes: guaA (BN424_2923, K8E6D6)
  XMP + L-glutamine + ATP + H2O = GMP + L-glutamate + AMP + diphosphate + 2 H(+) [RHEA:11680]
